Nitrate reduction (assimilation) in Herbidospora solisilvae

Class: Nitrogen metabolism. Proteins placed by automatic annotation (unreviewed entries).

Member: assimilatory sulfite reductase (ferredoxin) (EC 1.8.7.1). Genes: nirB (GT755_31415, A0A7C9N496)
  hydrogen sulfide + 6 oxidized [2Fe-2S]-[ferredoxin] + 3 H2O = sulfite + 6 reduced [2Fe-2S]-[ferredoxin] + 7 H(+) [RHEA:23132]
